Vitamin B6 metabolism - Taeniopygia guttata (zebra finch)
KEGG pathway tgu00750
Organism: Taeniopygia guttata (zebra finch) (Eukaryotes > Animals > Birds > Passeriformes)
Genes are placed on KEGG's reference pathway by orthology. The organism may not use every step.
Class: Metabolism > Metabolism of cofactors and vitamins

[Reactions]
- 2-Oxo-3-hydroxy-4-phosphobutanoate <=> O-Phospho-4-hydroxy-L-threonine. O-Phospho-4-hydroxy-L-threonine + 2-Oxoglutarate <=> 2-Oxo-3-hydroxy-4-phosphobutanoate + L-Glutamate (R05085, EC 2.6.1.52). Catalysed by phosphoserine aminotransferase: PSAT1 (100217791).
- Pyridoxine phosphate => Pyridoxal phosphate. Pyridoxine phosphate + Oxygen <=> Hydrogen peroxide + Pyridoxal phosphate (R00278, EC 1.4.3.5). Catalysed by pyridoxamine 5'-phosphate oxidase: PNPO (115490711).
- Pyridoxal => Pyridoxal phosphate. ATP + Pyridoxal <=> ADP + Pyridoxal phosphate (R00174, EC 2.7.1.35). Catalysed by pyridoxine kinase: PDXK (100227066).
- Pyridoxal phosphate => Pyridoxal. Pyridoxal phosphate + H2O <=> Pyridoxal + Orthophosphate (R00173, EC 3.1.3.74). Catalysed by pyridoxal phosphatase: PDXP (101234251); pyridoxal phosphate phosphatase PHOSPHO2: PHOSPHO2 (100219816).
- Pyridoxal => 4-Pyridoxate. Pyridoxal + Oxygen + H2O <=> 4-Pyridoxate + Hydrogen peroxide (R01709, EC 1.2.3.1). Catalysed by aldehyde oxidase: AOX1 (100217503).
- Pyridoxine <=> Pyridoxal. Pyridoxine + Oxygen <=> Pyridoxal + Hydrogen peroxide (R01711, EC 1.4.3.5). Catalysed by pyridoxamine 5'-phosphate oxidase: PNPO.
- Pyridoxine => Pyridoxine phosphate. ATP + Pyridoxine <=> ADP + Pyridoxine phosphate (R01909, EC 2.7.1.35). Catalysed by pyridoxine kinase: PDXK.
- Pyridoxine phosphate => Pyridoxine. Pyridoxine + Orthophosphate <=> Pyridoxine phosphate + H2O (R01911, EC 3.1.3.74). Catalysed by pyridoxal phosphatase: PDXP; pyridoxal phosphate phosphatase PHOSPHO2: PHOSPHO2.
- Pyridoxamine phosphate => Pyridoxal phosphate. Pyridoxamine phosphate + H2O + Oxygen <=> Pyridoxal phosphate + Ammonia + Hydrogen peroxide (R00277, EC 1.4.3.5). Catalysed by pyridoxamine 5'-phosphate oxidase: PNPO.
- Pyridoxamine <=> Pyridoxal. Pyridoxamine + H2O + Oxygen <=> Pyridoxal + Ammonia + Hydrogen peroxide (R01710, EC 1.4.3.5). Catalysed by pyridoxamine 5'-phosphate oxidase: PNPO.
- Pyridoxamine => Pyridoxamine phosphate. ATP + Pyridoxamine <=> ADP + Pyridoxamine phosphate (R02493, EC 2.7.1.35). Catalysed by pyridoxine kinase: PDXK.
- Pyridoxamine phosphate => Pyridoxamine. Pyridoxamine + Orthophosphate <=> Pyridoxamine phosphate + H2O (R02494, EC 3.1.3.74). Catalysed by pyridoxal phosphatase: PDXP; pyridoxal phosphate phosphatase PHOSPHO2: PHOSPHO2.
